Organism: Papaver somniferum

Inferred computationally, by protein orthology, from the curated rice pathway; names of forms and residue numbers follow that pathway's proteins.

Steps:

(1) malonyl-CoA+(E)-cinnamoyl-CoA->pinocembrin chalcone+coenzyme A+CO2
Equation: 3 Mal-CoA + (E)-cinnamoyl-CoA → pinocembrin chalcone + 3 CO2 + 4 CoA-SH
Compartment: cytosol
Catalysed by: Homologues of chalcone synthase (LOC_OS11G32650.1), acyltransferase activity (EC 2.3)
Where:
  Mal-CoA = malonyl-CoA(5-)
  CoA-SH = coenzyme A(4-)
  Homologues of chalcone synthase (LOC_OS11G32650.1) = any of LOC113281217, LOC113349173, LOC113271508, C5167_022156, C5167_022149, LOC113271507, LOC113348195

Members (7): C5167_022149, C5167_022156, LOC113271507, LOC113271508, LOC113281217, LOC113348195, LOC113349173

Name of the pathway: Pinobanksin biosynthesis
Plant Reactome R-PSO-1119513; GO: flavonoid biosynthetic process (GO:0009813)

Parent pathway: Secondary metabolism